A KEGG organism pathway
Organism: Parasphingopyxis algicola (Prokaryotes > Bacteria > Alphaproteobacteria > Parasphingopyxis)
The steps and any description are KEGG's general ones. This genome's genes are matched to them by orthology.

Genes
- HFP57_14755: CDC48 family AAA ATPase [K13525]
- HFP57_07040: Hsp20/alpha crystallin family protein [K13993]

Name of this pathway: Protein processing in endoplasmic reticulum - Parasphingopyxis algicola
KEGG pathway palg04141
Class: Genetic Information Processing > Folding, sorting and degradation

The endoplasmic reticulum (ER) is a subcellular organelle where proteins are folded with the help of lumenal chaperones. Newly synthesized peptides enter the ER via the sec61 pore and are glycosylated. Correctly folded proteins are packaged into transport vesicles that shuttle them to the Golgi complex. Misfolded proteins are retained within the ER lumen in complex with molecular chaperones. Proteins that are terminally misfolded bind to BiP and are directed toward degradation through the proteasome in a process called ER-associated degradation (ERAD). Accumulation of misfolded proteins in the ER causes ER stress and activates a signaling pathway called the unfolded protein response (UPR). In certain severe situations, however, the protective mechanisms activated by the UPR are not sufficient to restore normal ER function and cells die by apoptosis.
